Organism: Alectoria fallacina. Proteins placed by automatic annotation (unreviewed entries).

Member: lycopene beta-cyclase (EC 5.5.1.19); 15-cis-phytoene synthase (EC 2.5.1.32). Genes: ALECFALPRED_002934 (A0A8H3EAY8)
  all-trans-lycopene = gamma-carotene [RHEA:32219]
  gamma-carotene = all-trans-beta-carotene [RHEA:32239]
  2 (2E,6E,10E)-geranylgeranyl diphosphate = 15-cis-phytoene + 2 diphosphate [RHEA:34475]

Pathway: beta-carotene biosynthesis (carotenoid biosynthesis) in Alectoria fallacina.
